Organism: Chthoniobacter flavus Ellin428. Proteins placed by automatic annotation (unreviewed entries).

Sub-pathway: AMP from IMP
Step 1 of 2: adenylosuccinate synthase (EC 6.3.4.4). Genes: purA (CfE428DRAFT_1618, B4CX05)
  IMP + L-aspartate + GTP = N(6)-(1,2-dicarboxyethyl)-AMP + GDP + phosphate + 2 H(+) [RHEA:15753]
Step 2 of 2: adenylosuccinate lyase (EC 4.3.2.2). Genes: CfE428DRAFT_2917 (B4D1X9)
  (2S)-2-[5-amino-1-(5-phospho-beta-D-ribosyl)imidazole-4-carboxamido]succinate = 5-amino-1-(5-phospho-beta-D-ribosyl)imidazole-4-carboxamide + fumarate [RHEA:23920]
  N(6)-(1,2-dicarboxyethyl)-AMP = fumarate + AMP [RHEA:16853]

Pathway: AMP biosynthesis via de novo pathway (purine metabolism) in Chthoniobacter flavus Ellin428.
